Pathway: Toluene degradation - Acinetobacter equi
KEGG pathway aei00623
Organism: Acinetobacter equi (Prokaryotes > Bacteria > other Gammaproteobacteria > Acinetobacter)
Genes are placed on KEGG's reference pathway by orthology. The organism may not use every step.
Class: Metabolism > Xenobiotics biodegradation and metabolism

## Reactions
* 4-Methylcatechol => 3-Methyl-cis,cis-hexadienedioate. 4-Methylcatechol + Oxygen <=> 3-Methyl-cis,cis-hexadienedioate (R05299, EC 1.13.11.1). Catalysed by catechol 1,2-dioxygenase: AOY20_11305.
* 3-Methyl-cis,cis-hexadienedioate => 4-Methylmuconolactone. 4-Methylmuconolactone <=> 3-Methyl-cis,cis-hexadienedioate (R05300, EC 5.5.1.1). Catalysed by muconate cycloisomerase: AOY20_11315.
* 3-Methyl-cis,cis-hexadienedioate <=> 3-Methylmuconolactone (R09229, EC 5.5.1.1). Catalysed by muconate cycloisomerase: AOY20_11315.

## Compounds on the reference map, across all species
Succinyl-CoA; 4-Hydroxybenzoate; Benzoate; 3,4-Dihydroxybenzoate; Benzaldehyde; Benzoyl-CoA; Benzyl alcohol; 3-Hydroxybenzoate; 4-Hydroxybenzaldehyde; Toluene; 3-Cresol; 4-Cresol; o-Cresol; 4-Sulfobenzoate; 2,3-Dihydroxytoluene; 3-Hydroxybenzaldehyde; 3-Hydroxybenzyl alcohol; 3-Methyl-cis,cis-hexadienedioate; 3-Methylmuconolactone; 4-Methylmuconolactone; Toluene-cis-dihydrodiol; Toluene-4-sulfonate; 4-Sulfobenzyl alcohol; 4-Sulfobenzaldehyde; 4-Methylcatechol; Benzylsuccinate; Benzylsuccinyl-CoA; E-Phenylitaconyl-CoA; (2S)-[(R)-Hydroxy(phenyl)methyl]succinyl-CoA; (S)-2-Benzoylsuccinyl-CoA; 2,4-Dimethylphenol; 2,4-Dichlorotoluene; 4,6-Dichloro-3-methyl-cis-1,2-dihydroxycyclohexa-3,5-diene; 4,6-Dichloro-3-methylcatechol; 3,5-Dichloro-2-methylmuconate; 2-Chloro-5-methyl-cis-dienelactone; 2-Chloro-5-methylmaleylacetate; 5-Methylmaleylacetate; 2-Methyl-3-oxoadipate; 3,5-Dichloro-2-methylmuconolactone; 3-Chloro-2-methyldienelactone; 3-Chloro-2-methylmaleylacetate; 4-Methyl-3-oxoadipate-enol-lactone; 4-Methyl-3-oxoadipate; 4-Hydroxy-3-methylbenzaldehyde; 4-Hydroxy-3-methylbenzoate; 4-Hydroxyisophthalate

## Related pathways
* Benzoate degradation; Xylene degradation
